Organism: Punica granatum
Source: MapMan bin assignment (PLAZA 5.0)

Quality control (118):
PGR102G1356, PGR004G0145, PGR102G2347, PGR031G2431, PGR083G2514, PGR031G3486, PGR083G0321, PGR042G1027, PGR042G3634, PGR119G0171, PGR004G2216, PGR083G2167, PGR004G1213, PGR044G2705, PGR083G0522, PGR031G2878, PGR083G1072, PGR031G3064, PGR142G2691, PGR042G2661, PGR083G1489, PGR083G0650, PGR102G2483, PGR044G1948, PGR142G0450,
PGR044G2081, PGR119G0081, PGR042G2214, PGR004G0426, PGR031G2289, PGR044G0226, PGR119G0009, PGR119G1733, PGR044G2255, PGR042G2599, PGR102G2345, PGR119G1619, PGR102G2737, PGR142G3759, PGR102G3215, PGR083G1896, PGR119G0022, PGR004G0192, PGR142G4429, PGR044G1031, PGR044G1082, PGR044G2223, PGR031G2168, PGR142G0992, PGR142G3247,
PGR102G2480, PGR042G3765, PGR031G2348, PGR142G3288, PGR102G0639, PGR031G3372, PGR102G2598, PGR102G2874, PGR031G1500, PGR102G0618, PGR042G1516, PGR142G2534, PGR102G2557, PGR083G1948, PGR042G1296, PGR042G1199, PGR004G2346, PGR004G0477, PGR142G2250, PGR119G2070, PGR083G1350, PGR142G2580, PGR119G0881, PGR083G2256, PGR119G2301,
PGR102G0396, PGR083G0455, PGR119G1107, PGR083G0404, PGR044G1060, PGR031G2632, PGR142G0484, PGR142G1281, PGR031G2334, PGR042G1017, PGR102G1763, PGR142G1992, PGR031G0495, PGR042G1710, PGR044G2257, PGR119G0049, PGR142G3783, PGR042G2034, PGR031G0040, PGR042G2970, PGR044G0700, PGR044G1315, PGR037G0001, PGR004G1149, PGR102G0658,
PGR044G0533, PGR044G1341, PGR102G0525, PGR044G1149, PGR042G1007, PGR031G2778, PGR031G3612, PGR083G0930, PGR119G2455, PGR083G1514, PGR031G3662, PGR102G0183, PGR142G1761, PGR119G2340, PGR031G2126, PGR119G0021, PGR119G0577, PGR031G2891

Ubiquitin-proteasome system (561):
PGR003G0003, PGR004G0027, PGR004G0109, PGR004G0141, PGR004G0155, PGR004G0173, PGR004G0182, PGR004G0207, PGR004G0226, PGR004G0231, PGR004G0267, PGR004G0304, PGR004G0309, PGR004G0362, PGR004G0369, PGR004G0394, PGR004G0414, PGR004G0492, PGR004G0559, PGR004G0645, PGR004G0908, PGR004G0963, PGR004G1009, PGR004G1296, PGR004G1383,
PGR004G1403, PGR004G1410, PGR004G1429, PGR004G1432, PGR004G1472, PGR004G1512, PGR004G1531, PGR004G1542, PGR004G1747, PGR004G1777, PGR004G1793, PGR004G1844, PGR004G1883, PGR004G1884, PGR004G1915, PGR004G1919, PGR004G1970, PGR004G1996, PGR004G2023, PGR004G2066, PGR004G2079, PGR004G2164, PGR004G2184, PGR004G2206, PGR004G2232,
PGR004G2248, PGR004G2249, PGR004G2331, PGR004G2385, PGR004G2517, PGR004G2522, PGR004G2543, PGR004G2563, PGR004G2637, PGR004G2646, PGR004G2673, PGR004G2720, PGR004G2830, PGR004G2863, PGR004G2896, PGR005G0007, PGR006G0002, PGR031G0021, PGR031G0051, PGR031G0085, PGR031G0299, PGR031G0318, PGR031G0341, PGR031G0379, PGR031G0408,
PGR031G0413, PGR031G0461, PGR031G0513, PGR031G0600, PGR031G0703, PGR031G0719, PGR031G0724, PGR031G0736, PGR031G0769, PGR031G0814, PGR031G0818, PGR031G0828, PGR031G0838, PGR031G0855, PGR031G0993, PGR031G1014, PGR031G1048, PGR031G1085, PGR031G1103, PGR031G1173, PGR031G1175, PGR031G1237, PGR031G1290, PGR031G1317, PGR031G1341,
PGR031G1440, PGR031G1488, PGR031G1601, PGR031G1606, PGR031G1663, PGR031G1799, PGR031G1852, PGR031G1855, PGR031G1942, PGR031G1985, PGR031G1986, PGR031G1992, PGR031G2023, PGR031G2028, PGR031G2124, PGR031G2160, PGR031G2212, PGR031G2286, PGR031G2362, PGR031G2364, PGR031G2385, PGR031G2434, PGR031G2441, PGR031G2516, PGR031G2585,
PGR031G2854, PGR031G2862, PGR031G2886, PGR031G3031, PGR031G3035, PGR031G3123, PGR031G3206, PGR031G3397, PGR031G3399, PGR031G3416, PGR031G3449, PGR031G3482, PGR031G3582, PGR031G3596, PGR031G3614, PGR031G3684, PGR031G3751, PGR031G3775, PGR031G3787, PGR031G3809, PGR031G3866, PGR031G3892, PGR031G3905, PGR042G0032, PGR042G0055,
PGR042G0166, PGR042G0198, PGR042G0208, PGR042G0209, PGR042G0234, PGR042G0259, PGR042G0334, PGR042G0375, PGR042G0391, PGR042G0461, PGR042G0474, PGR042G0537, PGR042G0581, PGR042G0626, PGR042G0734, PGR042G0935, PGR042G0950, PGR042G0993, PGR042G1082, PGR042G1133, PGR042G1257, PGR042G1353, PGR042G1460, PGR042G1480, PGR042G1498,
PGR042G1509, PGR042G1528, PGR042G1535, PGR042G1612, PGR042G1625, PGR042G1679, PGR042G1692, PGR042G1779, PGR042G1802, PGR042G1865, PGR042G1871, PGR042G1914, PGR042G1922, PGR042G1978, PGR042G1998, PGR042G2006, PGR042G2012, PGR042G2037, PGR042G2047, PGR042G2064, PGR042G2128, PGR042G2189, PGR042G2198, PGR042G2212, PGR042G2235,
PGR042G2262, PGR042G2348, PGR042G2397, PGR042G2462, PGR042G2471, PGR042G2520, PGR042G2532, PGR042G2747, PGR042G2749, PGR042G2752, PGR042G2788, PGR042G2897, PGR042G2908, PGR042G3064, PGR042G3186, PGR042G3195, PGR042G3200, PGR042G3309, PGR042G3311, PGR042G3396, PGR042G3404, PGR042G3409, PGR042G3433, PGR042G3463, PGR042G3498,
PGR042G3527, PGR042G3529, PGR042G3569, PGR042G3665, PGR042G3714, PGR042G3759, PGR042G3767, PGR042G3774, PGR042G3812, PGR042G3938, PGR042G3987, PGR044G0089, PGR044G0139, PGR044G0183, PGR044G0217, PGR044G0221, PGR044G0254, PGR044G0271, PGR044G0335, PGR044G0357, PGR044G0380, PGR044G0382, PGR044G0385, PGR044G0522, PGR044G0562,
PGR044G0591, PGR044G0592, PGR044G0632, PGR044G0647, PGR044G0892, PGR044G0924, PGR044G0975, PGR044G0989, PGR044G1015, PGR044G1023, PGR044G1195, PGR044G1285, PGR044G1356, PGR044G1483, PGR044G1492, PGR044G1558, PGR044G1582, PGR044G1646, PGR044G1657, PGR044G1674, PGR044G1702, PGR044G1744, PGR044G1920, PGR044G1928, PGR044G1957,
PGR044G2036, PGR044G2046, PGR044G2074, PGR044G2093, PGR044G2119, PGR044G2261, PGR044G2289, PGR044G2346, PGR044G2394, PGR044G2448, PGR044G2497, PGR044G2657, PGR044G2658, PGR044G2742, PGR044G2746, PGR083G0059, PGR083G0122, PGR083G0164, PGR083G0175, PGR083G0217, PGR083G0234, PGR083G0247, PGR083G0249, PGR083G0284, PGR083G0361,
PGR083G0399, PGR083G0470, PGR083G0510, PGR083G0527, PGR083G0566, PGR083G0599, PGR083G0703, PGR083G0790, PGR083G0801, PGR083G0833, PGR083G0861, PGR083G0864, PGR083G0865, PGR083G0885, PGR083G0950, PGR083G1010, PGR083G1040, PGR083G1074, PGR083G1090, PGR083G1157, PGR083G1164, PGR083G1363, PGR083G1415, PGR083G1436, PGR083G1457,
PGR083G1499, PGR083G1571, PGR083G1582, PGR083G1591, PGR083G1652, PGR083G1662, PGR083G1694, PGR083G1727, PGR083G1730, PGR083G1830, PGR083G1858, PGR083G2011, PGR083G2034, PGR083G2040, PGR083G2053, PGR083G2092, PGR083G2127, PGR083G2177, PGR083G2282, PGR083G2463, PGR083G2569, PGR083G2722, PGR083G2739, PGR083G2749, PGR083G2762,
PGR083G2787, PGR084G0007, PGR088G0008, PGR102G0044, PGR102G0116, PGR102G0149, PGR102G0197, PGR102G0216, PGR102G0223, PGR102G0224, PGR102G0436, PGR102G0466, PGR102G0488, PGR102G0527, PGR102G0736, PGR102G0742, PGR102G0748, PGR102G0782, PGR102G0935, PGR102G1022, PGR102G1053, PGR102G1122, PGR102G1130, PGR102G1148, PGR102G1201,
PGR102G1237, PGR102G1238, PGR102G1259, PGR102G1403, PGR102G1431, PGR102G1451, PGR102G1487, PGR102G1530, PGR102G1535, PGR102G1627, PGR102G1638, PGR102G1733, PGR102G1754, PGR102G1779, PGR102G1791, PGR102G1861, PGR102G1862, PGR102G1864, PGR102G1951, PGR102G1954, PGR102G1959, PGR102G1983, PGR102G2081, PGR102G2210, PGR102G2215,
PGR102G2274, PGR102G2367, PGR102G2380, PGR102G2551, PGR102G2556, PGR102G2817, PGR102G2911, PGR102G2965, PGR102G3030, PGR102G3081, PGR102G3129, PGR102G3339, PGR117G0002, PGR119G0050, PGR119G0054, PGR119G0058, PGR119G0078, PGR119G0154, PGR119G0206, PGR119G0430, PGR119G0514, PGR119G0539, PGR119G0593, PGR119G0594, PGR119G0595,
PGR119G0667, PGR119G0672, PGR119G0721, PGR119G0755, PGR119G0796, PGR119G0827, PGR119G0839, PGR119G0878, PGR119G0924, PGR119G0935, PGR119G0936, PGR119G0953, PGR119G0979, PGR119G0984, PGR119G1075, PGR119G1126, PGR119G1165, PGR119G1207, PGR119G1208, PGR119G1221, PGR119G1252, PGR119G1275, PGR119G1300, PGR119G1340, PGR119G1373,
PGR119G1392, PGR119G1466, PGR119G1504, PGR119G1534, PGR119G1537, PGR119G1581, PGR119G1675, PGR119G1715, PGR119G1753, PGR119G1756, PGR119G1910, PGR119G1977, PGR119G2025, PGR119G2044, PGR119G2109, PGR119G2124, PGR119G2125, PGR119G2170, PGR119G2181, PGR119G2262, PGR119G2308, PGR119G2311, PGR119G2314, PGR119G2332, PGR119G2347,
PGR119G2364, PGR119G2409, PGR119G2430, PGR119G2435, PGR119G2449, PGR119G2553, PGR142G0040, PGR142G0099, PGR142G0219, PGR142G0277, PGR142G0366, PGR142G0506, PGR142G0507, PGR142G0564, PGR142G0598, PGR142G0613, PGR142G0700, PGR142G0751, PGR142G0761, PGR142G0821, PGR142G0830, PGR142G0833, PGR142G0937, PGR142G0956, PGR142G0979,
PGR142G0980, PGR142G1061, PGR142G1098, PGR142G1187, PGR142G1198, PGR142G1240, PGR142G1254, PGR142G1375, PGR142G1463, PGR142G1637, PGR142G1733, PGR142G1735, PGR142G1776, PGR142G1851, PGR142G1974, PGR142G2037, PGR142G2057, PGR142G2111, PGR142G2173, PGR142G2183, PGR142G2201, PGR142G2239, PGR142G2245, PGR142G2310, PGR142G2348,
PGR142G2356, PGR142G2370, PGR142G2397, PGR142G2418, PGR142G2465, PGR142G2471, PGR142G2577, PGR142G2767, PGR142G2779, PGR142G2798, PGR142G2882, PGR142G2972, PGR142G3012, PGR142G3017, PGR142G3096, PGR142G3134, PGR142G3292, PGR142G3302, PGR142G3303, PGR142G3320, PGR142G3349, PGR142G3397, PGR142G3512, PGR142G3514, PGR142G3529,
PGR142G3608, PGR142G3611, PGR142G3676, PGR142G3843, PGR142G3860, PGR142G3937, PGR142G4209, PGR142G4377, PGR142G4388, PGR142G4413, PGR142G4414

Autophagy (48):
PGR044G1116, PGR042G3996, PGR042G0272, PGR142G1772, PGR142G1068, PGR031G3051, PGR119G2105, PGR142G2029, PGR083G1837, PGR004G0850, PGR102G2861, PGR044G0319, PGR142G1236, PGR031G2196, PGR102G2863, PGR042G1550, PGR004G1940, PGR083G2211, PGR044G1515, PGR142G2472, PGR031G2850, PGR142G3225, PGR042G2858, PGR083G0067, PGR031G3931,
PGR102G2816, PGR044G0272, PGR119G2390, PGR004G0083, PGR114G0002, PGR044G1972, PGR142G3637, PGR142G1672, PGR083G2076, PGR044G1639, PGR031G1229, PGR102G2506, PGR031G1819, PGR119G1062, PGR142G1681, PGR004G0809, PGR042G2076, PGR107G0004, PGR042G2528, PGR083G0549, PGR004G2419, PGR119G1808, PGR083G0875

Proteolysis (372):
PGR083G0632, PGR042G2582, PGR031G0275, PGR042G2892, PGR044G1463, PGR004G0313, PGR119G2445, PGR042G2670, PGR031G2690, PGR044G1081, PGR142G3818, PGR042G1099, PGR142G4409, PGR102G1078, PGR083G1282, PGR044G0256, PGR142G0641, PGR119G0753, PGR142G0949, PGR102G2211, PGR044G0848, PGR142G2874, PGR004G0070, PGR083G1006, PGR042G0131,
PGR004G1736, PGR031G2705, PGR004G1856, PGR042G1256, PGR042G1589, PGR102G0761, PGR083G1960, PGR042G2395, PGR142G0359, PGR044G1723, PGR083G1907, PGR031G3258, PGR142G0439, PGR142G0518, PGR142G3003, PGR031G0390, PGR004G2590, PGR004G2815, PGR083G0641, PGR044G2211, PGR004G0546, PGR142G1210, PGR031G2435, PGR004G0338, PGR031G3798,
PGR031G0512, PGR004G0124, PGR004G1957, PGR142G2213, PGR142G3457, PGR004G0379, PGR083G2729, PGR142G3381, PGR119G1732, PGR004G2267, PGR102G0413, PGR142G1423, PGR004G0604, PGR031G0810, PGR102G0952, PGR142G3873, PGR042G2156, PGR083G1605, PGR044G2626, PGR142G2216, PGR042G1413, PGR044G1704, PGR031G2238, PGR044G0702, PGR083G0939,
PGR142G0907, PGR142G1616, PGR142G3820, PGR044G2139, PGR042G3631, PGR119G0925, PGR004G2030, PGR119G1355, PGR004G1246, PGR044G1730, PGR031G1787, PGR031G2260, PGR004G1937, PGR142G2508, PGR083G1125, PGR031G1651, PGR119G2503, PGR119G1308, PGR042G0952, PGR031G0853, PGR102G1190, PGR044G1049, PGR042G3332, PGR044G0396, PGR004G0366,
PGR031G2339, PGR042G3597, PGR083G1295, PGR044G0280, PGR142G0019, PGR042G1137, PGR031G0308, PGR102G0328, PGR004G0967, PGR004G0110, PGR031G3448, PGR083G0370, PGR044G2097, PGR102G1534, PGR142G2179, PGR119G1493, PGR065G0006, PGR042G3478, PGR142G2271, PGR102G2390, PGR119G1689, PGR004G1987, PGR042G3992, PGR083G0086, PGR044G2677,
PGR031G3549, PGR102G1034, PGR042G2612, PGR044G1603, PGR042G0858, PGR042G1934, PGR044G2040, PGR142G3090, PGR031G0872, PGR102G1097, PGR102G0319, PGR044G2372, PGR119G1623, PGR102G0374, PGR119G0102, PGR031G0325, PGR142G3282, PGR031G2110, PGR102G0875, PGR083G2266, PGR142G3267, PGR004G1537, PGR004G2845, PGR042G0662, PGR142G1389,
PGR044G0568, PGR031G1906, PGR083G1931, PGR142G0102, PGR044G0408, PGR083G0887, PGR142G4109, PGR119G0738, PGR120G0008, PGR031G2694, PGR142G2153, PGR102G2793, PGR042G3184, PGR142G0801, PGR142G3635, PGR044G2316, PGR042G1031, PGR102G2832, PGR111G0023, PGR042G2979, PGR004G1706, PGR102G2758, PGR044G0365, PGR031G2918, PGR042G1654,
PGR042G1689, PGR083G2415, PGR142G0764, PGR004G1612, PGR044G0162, PGR042G3393, PGR044G0018, PGR119G0961, PGR031G1772, PGR031G0354, PGR119G2333, PGR044G0434, PGR102G1372, PGR042G1211, PGR042G1170, PGR004G1698, PGR142G3895, PGR119G2204, PGR142G2951, PGR042G0180, PGR042G1058, PGR042G1967, PGR083G0257, PGR142G0794, PGR004G1725,
PGR031G1526, PGR142G1324, PGR102G1561, PGR042G2020, PGR119G0921, PGR004G1973, PGR042G2027, PGR142G3673, PGR142G1186, PGR031G1766, PGR083G1697, PGR142G2117, PGR031G2152, PGR142G2749, PGR142G2993, PGR004G2552, PGR042G1502, PGR102G1398, PGR119G1178, PGR031G2935, PGR004G1675, PGR119G0490, PGR044G1908, PGR042G0712, PGR044G0022,
PGR004G1988, PGR142G0151, PGR031G2864, PGR142G0185, PGR044G1505, PGR042G0688, PGR042G0447, PGR042G0696, PGR102G1432, PGR142G0032, PGR042G0720, PGR083G2474, PGR042G0013, PGR031G3337, PGR004G2217, PGR102G1421, PGR044G0385, PGR042G0855, PGR102G1773, PGR042G1339, PGR044G0727, PGR031G0573, PGR142G1051, PGR031G0279, PGR119G0790,
PGR119G0946, PGR102G3179, PGR102G0353, PGR031G1261, PGR004G1223, PGR102G3374, PGR083G2541, PGR119G2158, PGR044G2100, PGR031G0867, PGR044G0080, PGR031G0432, PGR102G0456, PGR031G3859, PGR031G3228, PGR042G1240, PGR004G1395, PGR044G0262, PGR031G3943, PGR044G2686, PGR119G0497, PGR031G2111, PGR083G2784, PGR119G0562, PGR004G2159,
PGR142G2440, PGR004G0088, PGR004G1489, PGR042G1719, PGR031G1849, PGR042G1838, PGR142G3054, PGR004G0033, PGR044G1144, PGR042G0787, PGR042G0514, PGR102G0977, PGR119G0496, PGR044G1244, PGR031G2400, PGR083G2756, PGR102G0317, PGR083G1163, PGR142G2112, PGR031G0925, PGR042G2857, PGR044G1784, PGR102G0653, PGR004G2713, PGR042G3594,
PGR083G0414, PGR102G0751, PGR042G0490, PGR142G2234, PGR004G1503, PGR119G0523, PGR031G1753, PGR044G0571, PGR031G3786, PGR142G2571, PGR119G1487, PGR044G1956, PGR042G2957, PGR142G1429, PGR102G2085, PGR119G2507, PGR083G1442, PGR102G1734, PGR031G2607, PGR004G2496, PGR083G1179, PGR142G1204, PGR142G2800, PGR042G1447, PGR142G3900,
PGR119G1895, PGR142G1317, PGR004G1281, PGR004G1456, PGR044G2163, PGR031G0140, PGR102G0186, PGR042G1577, PGR044G0244, PGR044G0282, PGR004G1358, PGR031G3779, PGR142G1493, PGR102G1552, PGR102G2391, PGR042G1863, PGR083G2812, PGR042G2602, PGR142G3356, PGR083G1107, PGR119G2497, PGR119G2383, PGR142G0958, PGR044G1067, PGR042G2481,
PGR083G2424, PGR031G3719, PGR004G2169, PGR004G2101, PGR042G1923, PGR142G1646, PGR044G0384, PGR083G1818, PGR142G3908, PGR142G3169, PGR102G2664, PGR102G0617, PGR083G2765, PGR142G1989, PGR042G0788, PGR142G3209, PGR004G1628, PGR004G1090, PGR102G1950, PGR083G2617, PGR142G1662, PGR142G4027

Repair (2):
PGR083G0429, PGR044G1545

MapMan bin: Protein homeostasis
Identifier: 19
Child terms with annotated genes: Protein homeostasis > protein quality control (118); Protein homeostasis > ubiquitin-proteasome system (561); Protein homeostasis > autophagy (48); Protein homeostasis > proteolysis (372); Protein homeostasis > protein repair (2)
